Glycolysis / Gluconeogenesis - Faecalibacter bovis
KEGG pathway fbo00010
Organism: Faecalibacter bovis (Prokaryotes > Bacteria > Bacteroidota > Faecalibacter)
Projected from a reference pathway through KEGG orthologs, so not all of it need apply to this organism.
Class: Metabolism > Carbohydrate metabolism

Gluconeogenesis, oxaloacetate => fructose-6P (module M00003, complete in this genome)
1) Oxaloacetate => Phosphoenolpyruvate. ATP + Oxaloacetate <=> ADP + Phosphoenolpyruvate + CO2 (R00341, EC 4.1.1.49). Catalysed by phosphoenolpyruvate carboxykinase (ATP): pckA (J9309_05180).
2) Phosphoenolpyruvate <=> 2-Phospho-D-glycerate. 2-Phospho-D-glycerate <=> Phosphoenolpyruvate + H2O (R00658, EC 4.2.1.11). Catalysed by enolase 1/2/3: eno (J9309_07960).
3) 2-Phospho-D-glycerate <=> 3-Phospho-D-glycerate (R01518, EC 5.4.2.12). Catalysed by 2,3-bisphosphoglycerate-independent phosphoglycerate mutase: J9309_02965.
4) 3-Phospho-D-glycerate <=> 3-Phospho-D-glyceroyl phosphate. ATP + 3-Phospho-D-glycerate <=> ADP + 3-Phospho-D-glyceroyl phosphate (R01512, EC 2.7.2.3). Catalysed by phosphoglycerate kinase: J9309_04940.
5) 3-Phospho-D-glyceroyl phosphate <=> D-Glyceraldehyde 3-phosphate. D-Glyceraldehyde 3-phosphate + Orthophosphate + NAD+ <=> 3-Phospho-D-glyceroyl phosphate + NADH + H+ (R01061, EC 1.2.1.12). Catalysed by glyceraldehyde 3-phosphate dehydrogenase (phosphorylating): J9309_08255, gap (J9309_13520).
6) D-Glyceraldehyde 3-phosphate <=> Glycerone phosphate (R01015, EC 5.3.1.1). Catalysed by triosephosphate isomerase (TIM): J9309_07880.
7) Glycerone phosphate + D-Glyceraldehyde 3-phosphate <=> D-Fructose 1,6-bisphosphate. D-Fructose 1,6-bisphosphate <=> Glycerone phosphate + D-Glyceraldehyde 3-phosphate (R01068, EC 4.1.2.13). Catalysed by fructose-bisphosphate aldolase, class II: fbaA (J9309_02255).
8) D-Fructose 1,6-bisphosphate => D-Fructose 6-phosphate. D-Fructose 1,6-bisphosphate + H2O <=> D-Fructose 6-phosphate + Orthophosphate (R00762, EC 3.1.3.11). Catalysed by fructose-1,6-bisphosphatase I: fbp (J9309_04295).

Pyruvate oxidation, pyruvate => acetyl-CoA (module M00307, complete in this genome)
1) Pyruvate + Thiamin diphosphate => 2-(alpha-Hydroxyethyl)thiamine diphosphate. Pyruvate + Thiamin diphosphate <=> 2-(alpha-Hydroxyethyl)thiamine diphosphate + CO2 (R00014, EC 1.2.4.1). Catalysed by pyruvate dehydrogenase E1 component subunit alpha: pdhA (J9309_07535); pyruvate dehydrogenase E1 component subunit beta: J9309_04055.
2) 2-(alpha-Hydroxyethyl)thiamine diphosphate + Enzyme N6-(lipoyl)lysine <=> [Dihydrolipoyllysine-residue acetyltransferase] S-acetyldihydrolipoyllysine + Thiamin diphosphate (R03270, EC 1.2.4.1). Catalysed by pyruvate dehydrogenase E1 component subunit alpha: pdhA; pyruvate dehydrogenase E1 component subunit beta: J9309_04055.
3) [Dihydrolipoyllysine-residue acetyltransferase] S-acetyldihydrolipoyllysine <=> Acetyl-CoA + Enzyme N6-(dihydrolipoyl)lysine. Acetyl-CoA + Enzyme N6-(dihydrolipoyl)lysine <=> CoA + [Dihydrolipoyllysine-residue acetyltransferase] S-acetyldihydrolipoyllysine (R02569, EC 2.3.1.12). Catalysed by pyruvate dehydrogenase E2 component (dihydrolipoyllysine-residue acetyltransferase): J9309_07540.
- Alternative to steps 1-3: Pyruvate => Acetyl-CoA. Pyruvate + CoA + NAD+ <=> Acetyl-CoA + CO2 + NADH + H+ (R00209, EC 1.2.1.104). Catalysed by pyruvate dehydrogenase E1 component subunit alpha: pdhA; pyruvate dehydrogenase E1 component subunit beta: J9309_04055; dihydrolipoyl dehydrogenase: lpdA (J9309_10680), lpdA (J9309_10755); pyruvate dehydrogenase E2 component (dihydrolipoyllysine-residue acetyltransferase): J9309_07540.
4) Enzyme N6-(dihydrolipoyl)lysine <=> Enzyme N6-(lipoyl)lysine. Enzyme N6-(dihydrolipoyl)lysine + NAD+ <=> Enzyme N6-(lipoyl)lysine + NADH + H+ (R07618, EC 1.8.1.4). Catalysed by dihydrolipoyl dehydrogenase: lpdA.

Glycolysis (Embden-Meyerhof pathway), glucose => pyruvate (module M00001, partly present)
1) alpha-D-Glucose => alpha-D-Glucose 6-phosphate. Reaction R01786 or R02189 or R09085. No gene is listed for this step.
2) alpha-D-Glucose 6-phosphate <=> D-Fructose 6-phosphate (R13199, EC 5.3.1.9). Catalysed by glucose-6-phosphate isomerase: pgi (J9309_04615).
3) D-Fructose 6-phosphate => D-Fructose 1,6-bisphosphate. ATP + D-Fructose 6-phosphate <=> ADP + D-Fructose 1,6-bisphosphate (R00756, EC 2.7.1.11). Catalysed by 6-phosphofructokinase 1: pfkA (J9309_13515).
4) D-Fructose 1,6-bisphosphate <=> Glycerone phosphate + D-Glyceraldehyde 3-phosphate. Reaction R01068 (fbaA), as in step 7 of module M00003.
5) Glycerone phosphate <=> D-Glyceraldehyde 3-phosphate. Reaction R01015 (J9309_07880), as in step 6 of module M00003.
6) D-Glyceraldehyde 3-phosphate <=> 3-Phospho-D-glyceroyl phosphate. Reaction R01061 (J9309_08255, gap), as in step 5 of module M00003.
7) 3-Phospho-D-glyceroyl phosphate <=> 3-Phospho-D-glycerate. Reaction R01512 (J9309_04940), as in step 4 of module M00003.
8) 3-Phospho-D-glycerate <=> 2-Phospho-D-glycerate. Reaction R01518 (J9309_02965), as in step 3 of module M00003.
9) 2-Phospho-D-glycerate <=> Phosphoenolpyruvate. Reaction R00658 (eno), as in step 2 of module M00003.
10) Phosphoenolpyruvate => Pyruvate. ATP + Pyruvate <=> ADP + Phosphoenolpyruvate (R00200, EC 2.7.1.40). Catalysed by pyruvate kinase: pyk (J9309_05205).

Further reactions
- alpha-D-Glucose 6-phosphate <=> beta-D-Glucose 6-phosphate (R02739, EC 5.3.1.9). Catalysed by glucose-6-phosphate isomerase: pgi.
- alpha-D-Glucose 6-phosphate <=> beta-D-Fructose 6-phosphate (R02740, EC 5.3.1.9). Catalysed by glucose-6-phosphate isomerase: pgi.
- Acetate => Acetyl-CoA. ATP + Acetate + CoA <=> AMP + Diphosphate + Acetyl-CoA (R00235, EC 6.2.1.1). Catalysed by acetyl-CoA synthetase: acs (J9309_01285).
- Acetaldehyde <=> Acetate. Acetaldehyde + NAD+ + H2O <=> Acetate + NADH + H+ (R00710, EC 1.2.1.3). Catalysed by aldehyde dehydrogenase (NAD+): J9309_11560.
- Acetaldehyde <=> Acetate. Acetaldehyde + NADP+ + H2O <=> Acetate + NADPH + H+ (R00711, EC 1.2.1.-). Catalysed by aldehyde dehydrogenase: J9309_05310.
- Ethanol <=> Acetaldehyde. Ethanol + NADP+ <=> Acetaldehyde + NADPH + H+ (R00746, EC 1.1.1.2). Catalysed by alcohol dehydrogenase (NADP+): J9309_05500.
- D-Glucose 1-phosphate <=> alpha-D-Glucose 6-phosphate (R00959, EC 5.4.2.2). Catalysed by phosphoglucomutase: J9309_07225.

Modules complete in this genome
- Glycolysis, core module involving three-carbon compounds (M00002)
- Gluconeogenesis, oxaloacetate => fructose-6P (M00003)
- Pyruvate oxidation, pyruvate => acetyl-CoA (M00307)
